Gut microbiome atlas model msp_1172: Synthesis and degradation of ketone bodies
Organism: unclassified Christensenellaceae-Catabacteriaceae (metagenomic species pangenome msp_1172)
3 reactions.
The model file names no subsystems; reactions are grouped by the subsystem or pathway that their identifiers have in BiGG, VMH, KEGG or MetaCyc, so a group may be only a fragment of its pathway.

reaction | equation | compartment | EC | gene rule | PMID
rxn00991: (S)-3-Hydroxy-3-methylglutaryl-CoA acetoacetate-lyase | HMG-CoA <=> Acetyl-CoA + Acetoacetate | cytosol | 4.1.3.4 | - | -
rxn00290: Succinyl-CoA:3-oxo-acid CoA-transferase | Succinyl-CoA + Acetoacetate <=> Succinate + Acetoacetyl-CoA | cytosol | 2.8.3.5 | - | -
rxn00992: (R)-3-Hydroxybutanoate:NAD+ oxidoreductase | NAD + (R)-3-Hydroxybutanoate <=> NADH + H+ + Acetoacetate | cytosol | 1.1.1.30 | - | -